A KEGG organism pathway
Organism: Lepeophtheirus salmonis (salmon louse) (Eukaryotes > Animals > other Arthropods > Crustaceans)
The steps and any description are KEGG's general ones. This genome's genes are matched to them by orthology.

Genes
Rpn3 (121114461): probable 26S proteasome non-ATPase regulatory subunit 3 [K03033]
121118610: 26S proteasome non-ATPase regulatory subunit 9 [K06693]
Rpn5 (121122336): 26S proteasome non-ATPase regulatory subunit 12 [K03035]
Rpn6 (121123744): LOW QUALITY PROTEIN: 26S proteasome non-ATPase regulatory subunit 11 [K03036]
Rpn7 (121125093): 26S proteasome non-ATPase regulatory subunit 6 [K03037]
Rpn8 (121118943): 26S proteasome non-ATPase regulatory subunit 7 [K03038]
Rpn9 (121128466): LOW QUALITY PROTEIN: 26S proteasome non-ATPase regulatory subunit 13 [K03039]
Rpn11 (121115266): 26S proteasome non-ATPase regulatory subunit 14 [K03030]
Rpn12 (121119005): 26S proteasome non-ATPase regulatory subunit 8 [K03031]
Sem1 (121119469): uncharacterized protein Sem1 isoform X1 [K10881]
Rpn10 (121125456): 26S proteasome non-ATPase regulatory subunit 4 isoform X1 [K03029]
Rpn1 (121128737): 26S proteasome non-ATPase regulatory subunit 2 [K03028]
Rpn2 (121117848): 26S proteasome non-ATPase regulatory subunit 1 [K03032]
121122419: 26S proteasome regulatory subunit 7 [K03061]
121122996: LOW QUALITY PROTEIN: 26S proteasome regulatory subunit 7-like [K03061]
121121610: LOW QUALITY PROTEIN: 26S proteasome regulatory subunit 4-like [K03062]
121130747: uncharacterized protein [K03062]
Rpt6 (121125025): 26S proteasome regulatory subunit 8 [K03066]
121130854: LOW QUALITY PROTEIN: uncharacterized protein [K03066]
121121346: 26S proteasome regulatory subunit 10B [K03064]
Rpt5 (121117782): 26S proteasome regulatory subunit 6A-B [K03065]
121117091: 26S proteasome regulatory subunit 6B [K03063]
121122233: LOW QUALITY PROTEIN: proteasome activator complex subunit 4 [K06699]
121128812: proteasome activator complex subunit 4 [K06699]
121122118: proteasome subunit alpha type-6 [K02730; EC 3.4.25.1]
Prosalpha2 (121126797): proteasome subunit alpha type-2 [K02726; EC 3.4.25.1]
121130736: uncharacterized protein [K02726; EC 3.4.25.1]
121119274: proteasome subunit alpha type-7-like [K02731; EC 3.4.25.1]
Prosalpha5 (121120507): proteasome subunit alpha type-5 [K02729; EC 3.4.25.1]
121120297: proteasome subunit alpha type-1 [K02725; EC 3.4.25.1]
121131921: proteasome subunit alpha type-3 [K02727; EC 3.4.25.1]
Prosbeta1 (121132027): proteasome subunit beta type-6 [K02738; EC 3.4.25.1]
121131205: proteasome subunit beta type-7 [K02739; EC 3.4.25.1]
Prosbeta3 (121128903): proteasome subunit beta type-3 [K02735; EC 3.4.25.1]
121122940: proteasome subunit beta type-2 [K02734; EC 3.4.25.1]
121130246: proteasome subunit beta type-2 [K02734; EC 3.4.25.1]
121131291: proteasome subunit beta type-2 isoform X2 [K02734; EC 3.4.25.1]
121120473: proteasome subunit beta type-5-like [K02737; EC 3.4.25.1]
121127930: proteasome subunit beta type-1 [K02732; EC 3.4.25.1]
Prosbeta7 (121126105): proteasome subunit beta type-4 [K02736; EC 3.4.25.1]
PI31 (121132040): proteasome inhibitor PI31 subunit [K06700]
Pomp (121128508): proteasome maturation protein [K11599]

This pathway is Proteasome - Lepeophtheirus salmonis (salmon louse).
KEGG pathway lsm03050
Class: Genetic Information Processing > Folding, sorting and degradation
